# Chemokine signaling pathway - Arvicanthis niloticus (African grass rat)
KEGG pathway anu04062
Organism: Arvicanthis niloticus (African grass rat) (Eukaryotes > Animals > Mammals > Rodents)
Projected from a reference pathway through KEGG orthologs, so not all of it need apply to this organism.
Class: Organismal Systems > Immune system

Interactions and regulation (reference wiring, genes placed by orthology):
- Cxcl9 group (Cxcl9, Cxcl10, Cxcl12, Cxcl13, Cxcl16, Cxcl14, Cx3cl1, Ccl1, Ccl5, Ccl17, Ccl19, Ccl20, Ccl21, Ccl22, Ccl24, Ccl25, Ccl28, 117712876 [CXCL1_2_3], 117712987 [CXCL1_2_3], 117713027 [CXCL1_2_3], 117712853 [CXCL5_6], 117712854 [PPBP], 117701531 [CXCL12], 117716588 [XCL], 117709856 [CCL2], 117711484 [CCL2], 117711305 [CCL3], 117711540 [CCL4], 117711158 [CCL6], 117709857 [CCL7], 117711721 [CCL8], 117711049 [CCL9], 117709858 [CCL11], 117708314 [CCL27]) activates Cxcr3 group (Cxcr3, Cxcr4, Cxcr5, Cxcr6, Xcr1, Cx3cr1, Ccr8, Ccr6, Ccr9, Ccr4, Ccr7, Ccr2, Ccr10, 117706287 [CXCR2], 117706141 [CXCR1], 117693482 [CCR5], 117693508 [CCR1], 117693773 [CCR1], 117693647 [CCR3]) by binding.
- Cxcr3 group activates Jak2/Jak3 and Gnai2/Gnai3/Gnai1.
- Cxcr3 group is linked to Gnaq (relation type not given).
- Jak2/Jak3 activates Stat1 group (Stat1, Stat2, Stat3, 117710053 [STAT5B]) by phosphorylation.
- Gnai2/Gnai3/Gnai1 inhibits Adcy1 group (Adcy1, Adcy2, Adcy3, Adcy4, Adcy5, Adcy6, Adcy7, Adcy8, Adcy9).
- Gnai2/Gnai3/Gnai1 activates Lyn group (Lyn, Hck, Fgr, Src).
- Gnai2/Gnai3/Gnai1 dissociates from Gnb1 group (Gnb1, Gnb2, Gnb3, Gnb4, Gnb5, Gng2, Gng3, Gng4, Gng5, Gng7, Gng8, Gng10, Gng11, Gng12, Gng14, Gng13, Gngt1, Gngt2, 117696108 [GNG5], 117709797 [GNG13], 117702509 [GNGT2]).
- Adcy1 group activates Prkacb/Prkaca via 3',5'-Cyclic AMP.
- Gnb1 group activates Prex1, Pik3cb group (Pik3cb, Pik3ca, Pik3cd, Pik3r3, Pik3r2, Pik3r1) and Plcb4 group (Plcb4, Plcb1, Plcb2, Plcb3, Plcg1, Plcg2).
- Pik3cb group indirectly activates Hras/Kras/Nras and Prkcz.
- Pik3cb group activates Akt1/Akt2/Akt3 and Prex1 via Phosphatidylinositol-3,4,5-trisphosphate.
- Pik3cb group activates Itk.
- Pik3cb group activates Ptk2 by phosphorylation.
- Prkcz activates Mapk3/Mapk1.
- Hras/Kras/Nras activates Raf1/Braf.
- Raf1/Braf activates Map2k1 by phosphorylation.
- Map2k1 activates Mapk3/Mapk1 by phosphorylation.
- Prex1 activates Rac1/Rac2/Rac3.
- Rac1/Rac2/Rac3 indirectly activates Pak1.
- Akt1/Akt2/Akt3 acts indirectly on Chuk group (Chuk, Ikbkb, Ikbkg, 117701914 [IKBKA]) (phosphorylation).
- Akt1/Akt2/Akt3 inhibits Gsk3a/Gsk3b and Foxo3 by phosphorylation.
- Chuk group phosphorylates Nfkbia/Nfkbib.
- Nfkbia/Nfkbib dissociates from Nfkb1/Rela.
- Itk activates Vav2/Vav1/Vav3.
- Vav2/Vav1/Vav3 activates Rac1/Rac2/Rac3 and Rhoa/117715446 [RHOA].
- Vav2/Vav1/Vav3 indirectly activates Cdc42.
- Cdc42 activates Pak1, Was and the complex of Pard3 + Prkcz + Tiam1.
- Rhoa/117715446 [RHOA] activates Rock1/Rock2.
- Ptk2 activates Pxn by phosphorylation.
- Ptk2 binds Bcar1.
- Bcar1 binds Crk/Crkl.
- Plcb4 group activates D-myo-Inositol 1,4,5-trisphosphate.
- Plcb4 group activates Prkcb/Prkcd via Diacylglycerol.
- Prkcb/Prkcd indirectly activates Ncf1 and Ptk2b.
- Ptk2b activates the complex of Ptk2 + Crk/Crkl + Bcar1 + Pxn.
- Lyn group activates Shc1 group (Shc1, Shc2, Shc3, Shc4) and Itk.
- Lyn group activates Pik3cb group, the complex of Dock2 + Elmo1, Ptk2b and Ptk2 by phosphorylation.
- Lyn group is linked to Pik3cg/Pik3r5/Pik3r6 (relation type not given).
- Shc1 group binds Grb2.
- Grb2 binds Sos2/Sos1.
- Sos2/Sos1 indirectly activates Hras/Kras/Nras.
- Pik3cg/Pik3r5/Pik3r6 is linked to Phosphatidylinositol-3,4,5-trisphosphate (relation type not given).
- Pik3cg/Pik3r5/Pik3r6 is linked to Itk, Ptk2, Hras/Kras/Nras and Prkcz (relation type not given).
- The complex of Dock2 + Elmo1 activates Rac1/Rac2/Rac3.
- Ptk2b binds Pxn and Crk/Crkl.
- Gnaq is linked to Plcb4 group (relation type not given).
- Grk1 group (Grk1, Grk3, Grk2, Grk4, Grk6, Grk5) phosphorylates Cxcr3 group.
- Tiam1 activates Rac1/Rac2/Rac3.
- Arrb1/Arrb2 binds Cxcr3 group.
- Diacylglycerol indirectly activates Rasgrp2.
- Rasgrp2 activates Rap1a/Rap1b.
- Rap1a/Rap1b indirectly activates Cdc42.
- Calcium cation indirectly activates Rasgrp2.
- Calcium cation activates Prkcb/Prkcd.

Genes:
- Grk1 (117721488): rhodopsin kinase GRK1 [K00909; EC 2.7.11.14]
- Grk3 (117698386): beta-adrenergic receptor kinase 2 [K00910; EC 2.7.11.15]
- Grk2 (117715177): beta-adrenergic receptor kinase 1 [K00910; EC 2.7.11.15]
- Grk3 (143437565): G protein-coupled receptor kinase 3 isoform X1 [K00910; EC 2.7.11.15]
- Pik3cb (117693421): phosphatidylinositol 4,5-bisphosphate 3-kinase catalytic subunit beta isoform [K00922; EC 2.7.1.153]
- Pik3ca (117706649): phosphatidylinositol 4,5-bisphosphate 3-kinase catalytic subunit alpha isoform [K00922; EC 2.7.1.153]
- Pik3cd (117708986): phosphatidylinositol 4,5-bisphosphate 3-kinase catalytic subunit delta isoform isoform X1 [K00922; EC 2.7.1.153]
- Plcg1 (117703352): 1-phosphatidylinositol 4,5-bisphosphate phosphodiesterase gamma-1 [K01116; EC 3.1.4.11]
- Bad (117706557): bcl2-associated agonist of cell death isoform X1 [K02158]
- Nfkb1 (117707042): nuclear factor NF-kappa-B p105 subunit isoform X1 [K02580]
- Nfkbib (117694422): NF-kappa-B inhibitor beta isoform X1 [K02581]
- Pik3r3 (117708961): phosphatidylinositol 3-kinase regulatory subunit gamma isoform X1 [K02649]
- Pik3r2 (117721973): phosphatidylinositol 3-kinase regulatory subunit beta isoform X1 [K02649]
- Pik3r1 (117723761): phosphatidylinositol 3-kinase regulatory subunit alpha isoform X2 [K02649]
- Hras (117706664): GTPase HRas isoform X1 [K02833]
- Gsk3b (117718295): glycogen synthase kinase-3 beta isoform X1 [K03083; EC 2.7.11.26]
- Sos2 (117716781): son of sevenless homolog 2 isoform X1 [K03099]
- Sos1 (117716983): son of sevenless homolog 1 isoform X1 [K03099]
- 117706141: C-X-C chemokine receptor type 1 [K04175]
- 117693508: C-C chemokine receptor type 1 [K04176]
- 117693773: C-C chemokine receptor 1-like protein 1 [K04176]
- Ccr2 (117693483): C-C chemokine receptor type 2 [K04177]
- 117693647: probable C-C chemokine receptor type 3 [K04178]
- Ccr4 (117693490): C-C chemokine receptor type 4 [K04179]
- 117693482: C-C chemokine receptor type 5 [K04180]
- Ccr6 (117700047): C-C chemokine receptor type 6 [K04181]
- Ccr6 (143440025): C-C chemokine receptor type 6 isoform X1 [K04181]
- Ccr7 (117711543): C-C chemokine receptor type 7 [K04182]
- Ccr8 (117693781): C-C chemokine receptor type 8 [K04183]
- Ccr9 (117693568): C-C chemokine receptor type 9 [K04184]
- Ccr10 (117710714): C-C chemokine receptor type 10 [K04185]
- Cxcr3 (117695326): C-X-C chemokine receptor type 3 [K04188]
- Cxcr4 (117716225): C-X-C chemokine receptor type 4 [K04189]
- Cxcr5 (117698858): C-X-C chemokine receptor type 5 [K04190]
- Cxcr5 (143439094): C-X-C chemokine receptor type 5 [K04190]
- Cxcr6 (117693283): C-X-C chemokine receptor type 6 [K04191]
- Cx3cr1 (117725085): CX3C chemokine receptor 1 isoform X1 [K04192]
- Xcr1 (117693552): chemokine XC receptor 1 [K04193]
- Pard3 (117722857): partitioning defective 3 homolog isoform X1 [K04237]
- Prkacb (117706647): cAMP-dependent protein kinase catalytic subunit beta isoform X1 [K04345; EC 2.7.11.11]
- Prkaca (117723055): cAMP-dependent protein kinase catalytic subunit alpha isoform X2 [K04345; EC 2.7.11.11]
- Gng12 (117715105): guanine nucleotide-binding protein G(I)/G(S)/G(O) subunit gamma-12 [K04347]
- Gng14 (117723254): putative guanine nucleotide-binding protein G(I)/G(S)/G(O) subunit gamma-14 [K04347]
- Rap1a (117707587): ras-related protein Rap-1A [K04353]
- Grb2 (117711195): growth factor receptor-bound protein 2 [K04364]
- Braf (117721084): serine/threonine-protein kinase B-raf isoform X10 [K04365; EC 2.7.11.1]
- Raf1 (117715476): RAF proto-oncogene serine/threonine-protein kinase isoform X2 [K04366; EC 2.7.11.1]
- Map2k1 (117699009): dual specificity mitogen-activated protein kinase kinase 1 [K04368; EC 2.7.12.2]
- Map2k1 (143439404): dual specificity mitogen-activated protein kinase kinase 1 [K04368; EC 2.7.12.2]
- Mapk3 (117693439): mitogen-activated protein kinase 3 [K04371; EC 2.7.11.24]
- Mapk1 (117717711): mitogen-activated protein kinase 1 [K04371; EC 2.7.11.24]
- Rac1 (117697870): ras-related C3 botulinum toxin substrate 1 isoform X1 [K04392]
- Rac1 (143438080): ras-related C3 botulinum toxin substrate 1 isoform X1 [K04392]
- Cdc42 (117708461): cell division control protein 42 homolog isoform X1 [K04393]
- Pak1 (117715539): serine/threonine-protein kinase PAK 1 [K04409; EC 2.7.11.1]
- Crk (117710148): adapter molecule crk isoform X1 [K04438]
- Crkl (117717801): crk-like protein isoform X1 [K04438]
- Arrb1 (117710144): beta-arrestin-1 isoform X1 [K04439]
- Arrb2 (117711031): beta-arrestin-2 [K04439]
- Jak2 (117713084): tyrosine-protein kinase JAK2 [K04447; EC 2.7.10.2]
- Akt1 (117697536): RAC-alpha serine/threonine-protein kinase isoform X1 [K04456; EC 2.7.11.1]
- Akt2 (117706636): RAC-beta serine/threonine-protein kinase isoform X1 [K04456; EC 2.7.11.1]
- Akt3 (117721481): RAC-gamma serine/threonine-protein kinase isoform X1 [K04456; EC 2.7.11.1]
- Akt1 (143436721): RAC-alpha serine/threonine-protein kinase [K04456; EC 2.7.11.1]
- 117701914: inhibitor of nuclear factor kappa-B kinase subunit alpha-like [K04467; EC 2.7.11.10]
- Chuk (117712831): inhibitor of nuclear factor kappa-B kinase subunit alpha isoform X1 [K04467; EC 2.7.11.10]
- 117715446: Ras homolog gene family, member A [K04513]
- Rhoa (117725075): transforming protein RhoA [K04513]
- Rock1 (117719597): rho-associated protein kinase 1 isoform X1 [K04514; EC 2.7.11.39]
- Gnb1 (117708200): guanine nucleotide-binding protein G(I)/G(S)/G(T) subunit beta-1 [K04536]
- Gnb2 (117698102): guanine nucleotide-binding protein G(I)/G(S)/G(T) subunit beta-2 [K04537]
- Gnb4 (117706580): guanine nucleotide-binding protein subunit beta-4 [K04538]
- Gnb5 (117712557): guanine nucleotide-binding protein subunit beta-5 [K04539]
- Gng3 (117715090): guanine nucleotide-binding protein G(I)/G(S)/G(O) subunit gamma-3 [K04540]
- Gng4 (117713460): guanine nucleotide-binding protein G(I)/G(S)/G(O) subunit gamma-4 [K04541]
- 117696108: guanine nucleotide-binding protein G(I)/G(S)/G(O) subunit gamma-5-like [K04542]
- Gng5 (117706732): guanine nucleotide-binding protein G(I)/G(S)/G(O) subunit gamma-5 [K04542]
- Gng7 (117696807): guanine nucleotide-binding protein G(I)/G(S)/G(O) subunit gamma-7 [K04543]
- Gng7 (143435810): guanine nucleotide-binding protein G(I)/G(S)/G(O) subunit gamma-7 [K04543]
- Gng8 (117700356): guanine nucleotide-binding protein G(I)/G(S)/G(O) subunit gamma-8 [K04544]
- Gng10 (117708609): guanine nucleotide-binding protein G(I)/G(S)/G(O) subunit gamma-10 [K04545]
- Gng11 (117720362): guanine nucleotide-binding protein G(I)/G(S)/G(O) subunit gamma-11 [K04546]
- 117709797: guanine nucleotide-binding protein G(I)/G(S)/G(O) subunit gamma-13 [K04547]
- Gng13 (117710798): guanine nucleotide-binding protein G(I)/G(S)/G(O) subunit gamma-13 [K04547]
- Gngt1 (117720345): guanine nucleotide-binding protein G(T) subunit gamma-T1 [K04548]
- 117702509: guanine nucleotide-binding protein G(I)/G(S)/G(O) subunit gamma-T2 [K04549]
- Gngt2 (117709843): guanine nucleotide-binding protein G(I)/G(S)/G(O) subunit gamma-T2 [K04549]
- Gnai2 (117693315): guanine nucleotide-binding protein G(i) subunit alpha-2 [K04630]
- Gnai3 (117706851): guanine nucleotide-binding protein G(i) subunit alpha [K04630]
- Gnai1 (117720623): guanine nucleotide-binding protein G(i) subunit alpha-1 [K04630]
- Gnaq (117705469): guanine nucleotide-binding protein G(q) subunit alpha [K04634]
- Stat3 (117710477): signal transducer and activator of transcription 3 isoform X1 [K04692]
- Nfkbia (117717335): NF-kappa-B inhibitor alpha [K04734]
- Rela (117722582): transcription factor p65 [K04735]
- 117706287: C-X-C chemokine receptor type 2 [K05050]
- 117711305: C-C motif chemokine 3 [K05408]
- Cxcl9 (117699960): C-X-C motif chemokine 9 [K05416]
- Cxcl9 (143439863): C-X-C motif chemokine 9 [K05416]
- 117712876: growth-regulated alpha protein isoform X1 [K05505]
- 117712987: C-X-C motif chemokine 2 [K05505]
- 117713027: C-X-C motif chemokine 3 [K05505]
- 117712853: C-X-C motif chemokine 5-like [K05506]
- 117716588: C motif chemokine [K05507]
- Cx3cl1 (117723397): fractalkine [K05508]
- 117709857: C-C motif chemokine 7 [K05509]
- 117711158: C-C motif chemokine 6 [K05510]
- Ccl19 (117709303): C-C motif chemokine 19 [K05512]
- Ccl28 (117723931): C-C motif chemokine 28 [K05513]
- Ccl1 (117710260): C-C motif chemokine 1 [K05514]
- Src (117703400): proto-oncogene tyrosine-protein kinase Src isoform X1 [K05704; EC 2.7.10.2]
- Ptk2 (117718495): focal adhesion kinase 1 isoform X1 [K05725; EC 2.7.10.2]
- Bcar1 (117723039): breast cancer anti-estrogen resistance protein 1 isoform X1 [K05726]
- Vav2 (117703912): guanine nucleotide exchange factor VAV2 isoform X1 [K05730]
- Vav1 (117705309): proto-oncogene vav isoform X1 [K05730]
- Vav3 (117707010): guanine nucleotide exchange factor VAV3 isoform X1 [K05730]
- Tiam1 (117717813): LOW QUALITY PROTEIN: T-lymphoma invasion and metastasis-inducing protein 1 [K05731]
- Was (117694799): wiskott-Aldrich syndrome protein [K05747]
- Pxn (117697756): paxillin isoform X1 [K05760]
- Pxn (143437635): paxillin [K05760]
- Lyn (117698663): tyrosine-protein kinase Lyn isoform X1 [K05854; EC 2.7.10.2]
- Lyn (143438577): tyrosine-protein kinase Lyn isoform X1 [K05854; EC 2.7.10.2]
- Plcb4 (117703017): 1-phosphatidylinositol 4,5-bisphosphate phosphodiesterase beta-4 isoform X8 [K05858; EC 3.1.4.11]
- Plcb1 (117703351): LOW QUALITY PROTEIN: 1-phosphatidylinositol 4,5-bisphosphate phosphodiesterase beta-1 [K05858; EC 3.1.4.11]
- Plcb2 (117703529): 1-phosphatidylinositol 4,5-bisphosphate phosphodiesterase beta-2 isoform X2 [K05858; EC 3.1.4.11]
- Plcb3 (117712005): 1-phosphatidylinositol 4,5-bisphosphate phosphodiesterase beta-3 isoform X1 [K05858; EC 3.1.4.11]
- Plcg2 (117723064): 1-phosphatidylinositol 4,5-bisphosphate phosphodiesterase gamma-2 [K05859; EC 3.1.4.11]
- Ptk2b (117705222): protein-tyrosine kinase 2-beta isoform X1 [K05871; EC 2.7.10.2]
- Prkcd (117705965): protein kinase C delta type isoform X1 [K06068; EC 2.7.11.13]
- Shc1 (117706686): SHC-transforming protein 1 isoform X1 [K06279]
- Ikbkb (117721547): inhibitor of nuclear factor kappa-B kinase subunit beta isoform X3 [K07209; EC 2.7.11.10]
- Ikbkg (117695513): NF-kappa-B essential modulator isoform X1 [K07210]
- Itk (117711057): tyrosine-protein kinase ITK/TSK [K07363; EC 2.7.10.2]
- Gnb3 (117715413): guanine nucleotide-binding protein G(I)/G(S)/G(T) subunit beta-3 [K07825]
- Gng2 (117705975): guanine nucleotide-binding protein G(I)/G(S)/G(O) subunit gamma-2 [K07826]
- Kras (117714902): GTPase KRas isoform X1 [K07827]
- Nras (117706966): GTPase NRas [K07828]
- Rap1b (117696422): ras-related protein Rap-1b [K07836]
- Rap1b (143436226): Ras-related protein Rap-1B [K07836]
- Rac2 (117718817): ras-related C3 botulinum toxin substrate 2 [K07860]
- Rac3 (117710799): ras-related C3 botulinum toxin substrate 3 [K07861]
- Ncf1 (117698038): neutrophil cytosol factor 1 isoform X1 [K08011]
- Ncf1 (143437866): neutrophil cytosol factor 1 [K08011]
- Adcy1 (117712590): adenylate cyclase type 1 isoform X1 [K08041; EC 4.6.1.1]
- Adcy2 (117723703): adenylate cyclase type 2 [K08042; EC 4.6.1.1]
- Adcy3 (117716811): adenylate cyclase type 3 isoform X1 [K08043; EC 4.6.1.1]
- Adcy4 (117704978): adenylate cyclase type 4 isoform X1 [K08044; EC 4.6.1.1]
- Adcy5 (117717749): adenylate cyclase type 5 [K08045; EC 4.6.1.1]
- Adcy6 (117718589): adenylate cyclase type 6 [K08046; EC 4.6.1.1]
- Adcy7 (117723273): adenylate cyclase type 7 [K08047; EC 4.6.1.1]
- Adcy8 (117718712): adenylate cyclase type 8 isoform X1 [K08048; EC 4.6.1.1]
- Adcy9 (117710708): adenylate cyclase type 9 [K08049; EC 4.6.1.1]
- Grk4 (117712968): G protein-coupled receptor kinase 4 isoform X1 [K08291; EC 2.7.11.16]
- Grk6 (117713692): G protein-coupled receptor kinase 6 isoform X1 [K08291; EC 2.7.11.16]
- Grk5 (117724937): G protein-coupled receptor kinase 5 isoform X2 [K08291; EC 2.7.11.16]
- Gsk3a (117706936): glycogen synthase kinase-3 alpha [K08822; EC 2.7.11.26]
- Fgr (117708804): tyrosine-protein kinase Fgr [K08891; EC 2.7.10.2]
- Hck (117704369): tyrosine-protein kinase HCK [K08893; EC 2.7.10.2]
- Foxo3 (117724341): forkhead box protein O3 [K09408]
- 117712854: platelet basic protein [K10029]
- 117701531: stromal cell-derived factor 1-like [K10031]
- Cxcl12 (117715074): stromal cell-derived factor 1 [K10031]
- Cxcl13 (143439841): C-X-C motif chemokine 13 [K10032]
- Cxcl14 (117714258): C-X-C motif chemokine 14 [K10033]
- Cxcl16 (117711941): C-X-C motif chemokine 16 [K10035]
- Jak3 (117721499): tyrosine-protein kinase JAK3 isoform X1 [K11218; EC 2.7.10.2]
- Stat1 (117705244): signal transducer and activator of transcription 1-alpha/beta [K11220]
- Stat2 (117696619): signal transducer and activator of transcription 2 isoform X1 [K11221]
- Stat2 (143436356): signal transducer and activator of transcription 2 [K11221]
- 117710053: signal transducer and activator of transcription 5B [K11224]
- Rasgrp2 (117709994): RAS guanyl-releasing protein 2 isoform X1 [K12361]
- Prex1 (117703762): phosphatidylinositol-3,4,5-trisphosphate-dependent Rac exchanger 1 protein [K12365]
- Elmo1 (117713839): engulfment and cell motility protein 1 [K12366]
- Dock2 (117711181): dedicator of cytokinesis protein 2 [K12367]
- Ccl5 (117711280): C-C motif chemokine 5 [K12499]
- Cxcl10 (117699623): C-X-C motif chemokine 10 [K12671]
- Cxcl10 (143439862): C-X-C motif chemokine 10 [K12671]
- 117711540: C-C motif chemokine 4 [K12964]
- Ccl25 (117698343): C-C motif chemokine 25 [K13072]
- Ccl25 (143438137): C-C motif chemokine 25 [K13072]
- 117709856: C-C motif chemokine 2 [K14624]
- 117711484: C-C motif chemokine 12-like [K14624]
- Ccl20 (117722742): LOW QUALITY PROTEIN: C-C motif chemokine 20 [K14625]
- Ccl21 (117708816): C-C motif chemokine 21 [K16062]
- 117711721: C-C motif chemokine 8 [K16596]
- 117709858: C-C motif chemokine 11 [K16597]
- 117708314: C-C motif chemokine 27 [K16598]
- Rock2 (117716790): rho-associated protein kinase 2 [K17388; EC 2.7.11.39]
- Shc2 (117696653): SHC-transforming protein 2 [K17447]
- Shc2 (143435897): SHC-transforming protein 2 [K17447]
- Shc3 (117713721): SHC-transforming protein 3 [K17448]
- Shc4 (117704137): SHC-transforming protein 4 [K17449]
- Prkcz (117708435): protein kinase C zeta type isoform X1 [K18952; EC 2.7.11.13]
- Prkcb (117717067): protein kinase C beta type isoform X1 [K19662; EC 2.7.11.13]
- Ccl17 (117722881): C-C motif chemokine 17 [K21083]
- Ccl22 (117723343): C-C motif chemokine 22 [K21095]
- Ccl24 (117698298): C-C motif chemokine 24 [K21097]
- Ccl24 (143437904): C-C motif chemokine 24 [K21097]
- Pik3cg (117717042): phosphatidylinositol 4,5-bisphosphate 3-kinase catalytic subunit gamma isoform [K21289; EC 2.7.1.153]
- Pik3r5 (117710932): phosphoinositide 3-kinase regulatory subunit 5 isoform X1 [K21290]
- Pik3r6 (117711243): phosphoinositide 3-kinase regulatory subunit 6 isoform X1 [K21290]
- 117711049: C-C motif chemokine 9 [K22671]
